Aminobenzoate degradation - Burkholderia gladioli ATCC 10248
KEGG pathway bgo00627
Organism: Burkholderia gladioli ATCC 10248 (Prokaryotes > Bacteria > Betaproteobacteria > Burkholderia)
The steps and any description are KEGG's general ones. This genome's genes are matched to them by orthology.
Class: Metabolism > Xenobiotics biodegradation and metabolism

[Anthranilate degradation, anthranilate => catechol (module M00637, complete in this genome)]
1. Anthranilate => Catechol. Anthranilate + Oxygen + NADH + H+ <=> Catechol + Ammonia + CO2 + NAD+ (R00823, EC 1.14.12.1). Catalysed by anthranilate 1,2-dioxygenase large subunit: BM43_5907, BM43_6961; anthranilate 1,2-dioxygenase small subunit: BM43_5906, BM43_6962; anthranilate 1,2-dioxygenase ferredoxin component: BM43_5905; anthranilate 1,2-dioxygenase ferredoxin reductase component: BM43_5904. Alternatively: Anthranilate + Oxygen + NADPH + H+ <=> Catechol + Ammonia + CO2 + NADP+ (R00825, EC 1.14.12.1). Catalysed by anthranilate 1,2-dioxygenase large subunit: BM43_5907, BM43_6961; anthranilate 1,2-dioxygenase small subunit: BM43_5906, BM43_6962; anthranilate 1,2-dioxygenase ferredoxin component: BM43_5905; anthranilate 1,2-dioxygenase ferredoxin reductase component: BM43_5904.

[Further reactions]
Benzoyl phosphate => Benzoate. Benzoyl phosphate + H2O <=> Benzoate + Orthophosphate (R01421, EC 3.6.1.7). Catalysed by acylphosphatase: acyP (BM43_6643).
4-Hydroxy-3-methoxy-benzaldehyde => Vanillate. 4-Hydroxy-3-methoxy-benzaldehyde + NAD+ + H2O <=> Vanillate + NADH + H+ (R05699, EC 1.2.1.67). Catalysed by vanillin dehydrogenase: BM43_5084.
(S)-4-Hydroxymandelate => 4-Hydroxyphenylglyoxylate. (S)-4-Hydroxymandelate + Acceptor <=> 4-Hydroxyphenylglyoxylate + Reduced acceptor (R04160, EC 1.1.99.31). Catalysed by (S)-mandelate dehydrogenase: mdlB (BM43_2882).
4-Hydroxyphenylglyoxylate => 4-Hydroxybenzaldehyde. 4-Hydroxyphenylglyoxylate <=> 4-Hydroxybenzaldehyde + CO2 (R02672, EC 4.1.1.7). Catalysed by benzoylformate decarboxylase: BM43_2481.
(S)-Mandelate => alpha-Oxo-benzeneacetic acid. (S)-Mandelate + FMN <=> alpha-Oxo-benzeneacetic acid + Reduced FMN (R07664, EC 1.1.99.31). Catalysed by (S)-mandelate dehydrogenase: mdlB.
alpha-Oxo-benzeneacetic acid => Benzaldehyde. alpha-Oxo-benzeneacetic acid <=> Benzaldehyde + CO2 (R01764, EC 4.1.1.7). Catalysed by benzoylformate decarboxylase: BM43_2481.
Phenol => 4-Hydroxybenzoate. 4-Hydroxybenzoate <=> Phenol + CO2 (R01238, EC 4.1.1.61). Catalysed by flavin prenyltransferase: BM43_1825.
Crotonoyl-CoA => (S)-3-Hydroxybutanoyl-CoA. (S)-3-Hydroxybutanoyl-CoA <=> Crotonoyl-CoA + H2O (R03026, EC 4.2.1.17). Catalysed by enoyl-CoA hydratase: BM43_1871, BM43_5782.
Thiobenzamide => Thiobenzamide S-oxide. Thiobenzamide + Oxygen + NADPH + H+ <=> Thiobenzamide S-oxide + NADP+ + H2O (R07836, EC 1.14.13.-). Catalysed by monooxygenase: BM43_5933.
Thiobenzamide S-oxide => Thiobenzamide S,S-dioxide. Thiobenzamide S-oxide + NADPH + H+ + Oxygen <=> Thiobenzamide S,S-dioxide + NADP+ + H2O (R07837, EC 1.14.13.-). Catalysed by monooxygenase: BM43_5933.
Benzonitrile => Benzoate. Benzonitrile + 2 H2O <=> Benzoate + Ammonia (R05591, EC 3.5.5.1). Catalysed by nitrilase: BM43_4867, BM43_1566, BM43_7200.
Benzonitrile => Benzamide. Benzonitrile + H2O <=> Benzamide (R05596, EC 4.2.1.84). Catalysed by nitrile hydratase subunit beta: BM43_3445.
Benzamide => Benzoate. Benzamide + H2O <=> Benzoate + Ammonia (R05590, EC 3.5.1.4). Catalysed by amidase: pam (BM43_4220), BM43_4517, BM43_4656, amiE (BM43_129), BM43_4793.
2-Pyrone-4,6-dicarboxylate => (1E)-4-Oxobut-1-ene-1,2,4-tricarboxylate. 2-Pyrone-4,6-dicarboxylate + H2O <=> (1E)-4-Oxobut-1-ene-1,2,4-tricarboxylate (R04277, EC 3.1.1.57). Catalysed by 2-pyrone-4,6-dicarboxylate lactonase: BM43_5655.
Gallate => (1E)-4-Oxobut-1-ene-1,2,4-tricarboxylate. Gallate + Oxygen <=> (1E)-4-Oxobut-1-ene-1,2,4-tricarboxylate (R09565, EC 1.13.11.57). Catalysed by gallate dioxygenase: ligB (BM43_6953).

[Modules complete in this genome]
Anthranilate degradation, anthranilate => catechol (M00637)
